Organism: Calonectris borealis. Proteins placed by automatic annotation (unreviewed entries).

Sub-pathway: isocitrate from oxaloacetate
Step 1 of 2: citrate synthase (unknown stereospecificity) (EC 2.3.3.16); citrate (Si)-synthase (EC 2.3.3.1). Genes: Cs (CALBOR_R05967, A0A7L3Y2Y7)
  oxaloacetate + acetyl-CoA + H2O = citrate + CoA + H(+) [RHEA:16845]
Step 2 of 2: aconitate hydratase (EC 4.2.1.3). Genes: Aco2 (CALBOR_R10257, A0A7L3XHB0)
  citrate = D-threo-isocitrate [RHEA:10336]

Sub-pathway: succinate from succinyl-CoA (ligase route)
Step 1 of 1: succinate--CoA ligase (ADP-forming) (EC 6.2.1.5). Genes: Sucla2 (CALBOR_R14324, A0A7L3XFD4)
  succinate + ATP + CoA = succinyl-CoA + ADP + phosphate [RHEA:17661]
Step 1 of 1: succinate--CoA ligase (GDP-forming) (EC 6.2.1.4). Genes: Suclg2 (CALBOR_R06923, A0A7L3YBS3)
  GTP + succinate + CoA = succinyl-CoA + GDP + phosphate [RHEA:22120]

Sub-pathway: fumarate from succinate (eukaryal route)
Step 1 of 1: succinate dehydrogenase (EC 1.3.5.1). Genes: Sdhb (CALBOR_R13317, A0A7L3XZI9)
  a quinone + succinate = fumarate + a quinol [RHEA:40523]

Sub-pathway: (S)-malate from fumarate
Step 1 of 1: fumarate hydratase (EC 4.2.1.2). Genes: Fh (CALBOR_R05880, A0A7L3XHU5)
  (S)-malate = fumarate + H2O [RHEA:12460]

Pathway: tricarboxylic acid cycle (carbohydrate metabolism) in Calonectris borealis.
